A KEGG organism pathway
Organism: Pseudorhodoplanes sinuspersici (Prokaryotes > Bacteria > Alphaproteobacteria > Pseudorhodoplanes)
Projected from a reference pathway through KEGG orthologs, so not all of it need apply to this organism.

## Reaction sequence 1 (genes listed for only part of it)
(1) Pyruvate => (R)-2-Methylmalate. Reaction R07399. No gene is listed for this step.
(2) (R)-2-Methylmalate <=> 2-Methylmaleate. (R)-2-Methylmalate <=> 2-Methylmaleate + H2O (R03896, EC 4.2.1.35). Catalysed by 3-isopropylmalate/(R)-2-methylmalate dehydratase large subunit: CAK95_07665; 3-isopropylmalate/(R)-2-methylmalate dehydratase small subunit: CAK95_07705.
(3) 2-Methylmaleate <=> D-erythro-3-Methylmalate. 2-Methylmaleate + H2O <=> D-erythro-3-Methylmalate (R03898, EC 4.2.1.35). Catalysed by 3-isopropylmalate/(R)-2-methylmalate dehydratase large subunit: CAK95_07665; 3-isopropylmalate/(R)-2-methylmalate dehydratase small subunit: CAK95_07705.
(4) D-erythro-3-Methylmalate <=> 2-Oxobutanoate. 2-Oxobutanoate + CO2 + NADH + H+ <=> D-erythro-3-Methylmalate + NAD+ (R00994, EC 1.1.1.85). Catalysed by 3-isopropylmalate dehydrogenase: CAK95_07775.

## Further reactions
- Pyruvate => Parapyruvate. Parapyruvate <=> 2 Pyruvate (R00008, EC 4.1.3.17). Catalysed by 4-hydroxy-4-methyl-2-oxoglutarate aldolase: CAK95_17255.
- Pyruvate => (S)-2-Acetolactate. (S)-2-Acetolactate + CO2 <=> 2 Pyruvate (R00226, EC 2.2.1.6). Catalysed by acetolactate synthase I/II/III large subunit: CAK95_00790, CAK95_03885, CAK95_06225, CAK95_14660, CAK95_17670, CAK95_25655; acetolactate synthase I/III small subunit: CAK95_14665.
- Propanoyl-CoA + Glyoxylate <=> L-erythro-3-Methylmalyl-CoA (R00934, EC 4.1.3.24). Catalysed by malyl-CoA/(S)-citramalyl-CoA lyase: CAK95_23545.
- L-erythro-3-Methylmalyl-CoA <=> 2-Methylfumaryl-CoA. L-erythro-3-Methylmalyl-CoA <=> 2-Methylfumaryl-CoA + H2O (R05076, EC 4.2.1.148). Catalysed by 2-methylfumaryl-CoA hydratase: CAK95_07805.
- Itaconate <=> Itaconyl-CoA. ATP + Itaconate + CoA <=> ADP + Orthophosphate + Itaconyl-CoA (R02404, EC 6.2.1.5). Catalysed by succinyl-CoA synthetase alpha subunit: CAK95_07465, CAK95_09375; succinyl-CoA synthetase beta subunit: CAK95_07475, CAK95_09380.
- Itaconyl-CoA <=> Itaconate. Succinyl-CoA + Itaconate <=> Succinate + Itaconyl-CoA (R02407, EC 2.8.3.-). Catalysed by itaconate CoA-transferase: CAK95_10205.
- (3S)-Citramalyl-CoA <=> Pyruvate. (3S)-Citramalyl-CoA <=> Acetyl-CoA + Pyruvate (R00237, EC 4.1.3.25). Catalysed by malyl-CoA/(S)-citramalyl-CoA lyase: CAK95_23545.
- (S)-2-Methylmalate <=> (3S)-Citramalyl-CoA. Succinyl-CoA + (S)-2-Methylmalate <=> Succinate + (3S)-Citramalyl-CoA (R03154, EC 2.8.3.22). Catalysed by itaconate CoA-transferase: CAK95_10205.

Name of this pathway: C5-Branched dibasic acid metabolism - Pseudorhodoplanes sinuspersici
KEGG pathway psin00660
Class: Metabolism > Carbohydrate metabolism
